Organism: Acinetobacter puyangensis. Proteins placed by automatic annotation (unreviewed entries).

Sub-pathway: dimethylallyl diphosphate from (2E)-4-hydroxy-3-methylbutenyl diphosphate
Step 1 of 1: 4-hydroxy-3-methylbut-2-enyl diphosphate reductase (EC 1.17.7.4). Genes: ispH (SAMN05421731_103290, A0A240E7F1)
  isopentenyl diphosphate + 2 oxidized [2Fe-2S]-[ferredoxin] + H2O = (2E)-4-hydroxy-3-methylbut-2-enyl diphosphate + 2 reduced [2Fe-2S]-[ferredoxin] + 2 H(+) [RHEA:24488]
  dimethylallyl diphosphate + 2 oxidized [2Fe-2S]-[ferredoxin] + H2O = (2E)-4-hydroxy-3-methylbut-2-enyl diphosphate + 2 reduced [2Fe-2S]-[ferredoxin] + 2 H(+) [RHEA:24825]

Pathway: dimethylallyl diphosphate biosynthesis (isoprenoid biosynthesis) in Acinetobacter puyangensis.
